# Protein translocation > nucleus > nucleocytoplasmic transport > nuclear pore complex (NPC) > transmembrane ring > nucleoporin (GP210)

Organism: Sorghum bicolor
Source: MapMan bin assignment (PLAZA 5.0)

Genes assigned to this bin (1):
- LOC8061681 (nuclear pore complex protein GP210)

Identifier: 23.5.1.1.4.1
Parent bin: Protein translocation > nucleus > nucleocytoplasmic transport > nuclear pore complex (NPC) > transmembrane ring
